Organism: Solitalea canadensis DSM 3403, genome GCF_000242635.2 (Bacteroidota); 2 of 17 orthologous groups of one pathway present.

- Ycf3, Photosystem I assembly protein Ycf3, contains TPR repeats (COG5713): SOLCA_RS11705 (WP_014680662.1, 647 aa)
- Ycf37, Photosystem I assembly protein Ycf37, contains TPR repeats (COG5714): SOLCA_RS11705 (WP_014680662.1, 647 aa), SOLCA_RS22395 (WP_014680719.1, 295 aa)
Not found in this genome: PsaA (COG5701), PsaB (COG5702), PsaC (COG5703), PsaD (COG5704), PsaE (COG5705), PsaF (COG5706), PsaI (COG5707), PsaJ (COG5708), PsaK (COG5709), PsaL (COG5710), PsaM (COG5711), Ycf4 (COG5712), Ycf33 (COG5715), LHCA5 (COG5743), PsaX (COG5745)

Pathway or system: Photosystem I.
